ROS detoxification in Obesumbacterium proteus DSM 2777
Subsystem of AGORA2 Obesumbacterium proteus DSM 2777, a genome-scale metabolic model of Obesumbacterium proteus DSM 2777, version 2.01. It holds 3 reactions and 5 genes.
Reactions are grouped by the subsystem they have in other AGORA2 strains.

1. Superoxide Dismutase (SPODM), EC 1.15.1.1
   2 H+ + 2 superoxide → Hydrogen peroxide + O2  (cytoplasm)
   Genes: DSM2777_RS04500 or DSM2777_RS16025
   KEGG R00275; MetaNetX MNXR104498

2. hydrogen peroxide reductase (thioredoxin) (THIORDXi), EC 1.11.1.7
   Hydrogen peroxide + Reduced thioredoxin → 2 H2O + Oxidized thioredoxin  (cytoplasm)
   Genes: DSM2777_RS02315 or DSM2777_RS10500
   MetaNetX MNXR84323

3. Hydrogen-Peroxide:Hydrogen-Peroxide Oxidoreductase Ec:1.11.1.6 (r0010)
   2 Hydrogen peroxide → 2 H2O + O2  (cytoplasm)
   Genes: DSM2777_RS17865
   MetaNetX MNXR1045

Genes: DSM2777_RS04500, DSM2777_RS16025, DSM2777_RS02315, DSM2777_RS10500, DSM2777_RS17865